Organism: Homo sapiens
Evidence: text mining, prediction, high-throughput screens or automatic expansion of pathway diagrams; not curated as such by hand

Text-mined or predicted regulation:
Transcription factors without a cited paper, each regulates transcription of [this gene product]: CEBPA, CTCF, FOS, FOXA1, GATA3, TFAP2C [PAZAR, DoRothEA confidence D]

Target: RGPD3
Identifier: A6NKT7
Protein name: RanBP2-like and GRIP domain-containing protein 3